Glutathione biosynthesis in Novosphingobium sediminicola

Class: Sulfur metabolism. Proteins placed by automatic annotation (unreviewed entries).

Sub-pathway: glutathione from L-cysteine and L-glutamate
Step 2 of 2: glutathione synthase (EC 6.3.2.3). Genes: gshB (GGR38_001627, A0A7W6G5Y0)
  gamma-L-glutamyl-L-cysteine + glycine + ATP = glutathione + ADP + phosphate + H(+) [RHEA:13557]
